# RNA biosynthesis > transcriptional regulation > transcription factor (EIL)

Organism: Oropetium thomaeum
Source: MapMan bin assignment (PLAZA 5.0)

Genes assigned to this bin (5):
Ot_Chr1_g02538, Ot_Chr2_g05508, Ot_Chr4_g01188, Ot_Chr7_g10162, Ot_Chr9_g20241

Identifier: 15.5.11
Parent bin: RNA biosynthesis > transcriptional regulation
